CTP biosynthesis via de novo pathway in Fictibacillus macauensis ZFHKF-1

Class: Pyrimidine metabolism. Proteins placed by automatic annotation (unreviewed entries).

Sub-pathway: UDP from UMP (UMPK route)
Step 1 of 1: UMP kinase (EC 2.7.4.22). Genes: pyrH (A374_12450, I8UE82)
  UMP + ATP = UDP + ADP [RHEA:24400]

Sub-pathway: CTP from UDP
Step 2 of 2: CTP synthase (glutamine hydrolyzing) (EC 6.3.4.2). Genes: pyrG (A374_00100, I8AN98)
  UTP + L-glutamine + ATP + H2O = CTP + L-glutamate + ADP + phosphate + 2 H(+) [RHEA:26426]
  UTP + NH4(+) + ATP = CTP + ADP + phosphate + 2 H(+) [RHEA:16597]
  L-glutamine + H2O = L-glutamate + NH4(+) [RHEA:15889]
